Organism: Spirodela polyrhiza
Source: MapMan bin assignment (MapMan store resource 545)

Genes assigned to this bin (1):
- spipo17g0045200

MapMan bin: RNA processing > RNA homeostasis > NMD Nonsense-Mediated Decay > SMG1C protein kinase complex > component SMG8
Identifier: 16.4.6.2.2
Parent bin: RNA processing > RNA homeostasis > NMD Nonsense-Mediated Decay > SMG1C protein kinase complex
